Organism: Arabidopsis thaliana
Source: MapMan bin assignment (MapMan store resource 532)

Genes assigned to this bin (5):
RABE1e, RAB8C, RABE1c, RAB8, AT5G59840

MapMan bin: Vesicle trafficking > multi-pathway trafficking regulation > vesicle tethering > RAB-GTPase activities > E-class RAB GTPase
Identifier: 22.5.2.1.5
Parent bin: Vesicle trafficking > multi-pathway trafficking regulation > vesicle tethering > RAB-GTPase activities
